L-histidine degradation into L-glutamate in Melghirimyces profundicolus

Class: Amino-acid degradation. Proteins placed by automatic annotation (unreviewed entries).

Sub-pathway: N-formimidoyl-L-glutamate from L-histidine
Step 1 of 3: histidine ammonia-lyase (EC 4.3.1.3). Genes: hutH (C8P63_12517, A0A2T6BCX5), C8P63_109108 (A0A2T6BWA4)
  L-histidine = trans-urocanate + NH4(+) [RHEA:21232]
Step 2 of 3: urocanate hydratase (EC 4.2.1.49). Genes: hutU (C8P63_109112, A0A2T6BWL5)
  4-imidazolone-5-propanoate = trans-urocanate + H2O [RHEA:13101]
Step 3 of 3: imidazolonepropionase (EC 3.5.2.7). Genes: hutI (C8P63_109111, A0A2T6BWE2)
  4-imidazolone-5-propanoate + H2O = N-formimidoyl-L-glutamate [RHEA:23660]
